Organism: Chloracidobacterium thermophilum B, genome GCF_000226295.1 (Acidobacteriota); 7 of 16 orthologous groups of one pathway present.

- RpoB, DNA-directed RNA polymerase, beta subunit/140 kD subunit (COG0085): CABTHER_RS01190 (WP_014098746.1, 1479 aa)
- RpoC, DNA-directed RNA polymerase, beta' subunit/160 kD subunit (COG0086): CABTHER_RS01195 (WP_014098747.1, 1401 aa)
- RpoD, DNA-directed RNA polymerase, sigma subunit (sigma70/sigma32) (COG0568): CABTHER_RS05765 (WP_041569107.1, 509 aa), CABTHER_RS11030 (WP_014100723.1, 558 aa), CABTHER_RS15220 (WP_014098712.1, 533 aa)
- RpoE, DNA-directed RNA polymerase specialized sigma subunit, sigma24 family (COG1595): CABTHER_RS04280 (WP_014099362.1, 238 aa), CABTHER_RS06765 (WP_041569669.1, 185 aa), CABTHER_RS06965 (WP_014099904.1, 247 aa), CABTHER_RS07820 (WP_014100078.1, 192 aa), CABTHER_RS08255 (WP_014100167.1, 220 aa), CABTHER_RS09175 (WP_041569184.1, 200 aa), CABTHER_RS09460 (WP_081464826.1, 214 aa), CABTHER_RS09715 (WP_014100465.1, 191 aa), CABTHER_RS10445 (WP_014100609.1, 189 aa), CABTHER_RS12085 (WP_014100938.1, 189 aa), CABTHER_RS14390 (WP_014101405.1, 198 aa), CABTHER_RS17235 (WP_228374042.1, 91 aa), CABTHER_RS17645 (WP_014101488.1, 118 aa)
- RpoN, DNA-directed RNA polymerase specialized sigma subunit, sigma54 homolog (COG1508): CABTHER_RS06820 (WP_014099875.1, 522 aa)
- RpoZ, DNA-directed RNA polymerase, subunit K/omega (COG1758): CABTHER_RS02850 (WP_014099070.1, 88 aa)
- FliA, DNA-directed RNA polymerase specialized sigma subunit (COG1191): CABTHER_RS14980 (WP_014101531.1, 239 aa)
Not found in this genome: RpoA (COG0202), RpoE (COG3343), RpoEps (COG5503), RpoF (COG1460), RPB5 (COG2012), RPB7 (COG1095), RPB9 (COG1594), RPB11 (COG1761), RPC10 (COG1996)

Pathway or system: RNA polymerase.
